Organism: Calidithermus terrae. Proteins placed by automatic annotation (unreviewed entries).

Sub-pathway: adenosylcobalamin from cob(II)yrinate a,c-diamide
Step 2 of 7: corrinoid adenosyltransferase (EC 2.5.1.17). Genes: yvqK (Mterra_02212, A0A399EMI7)
  2 cob(II)alamin + reduced [electron-transfer flavoprotein] + 2 ATP = 2 adenosylcob(III)alamin + 2 triphosphate + oxidized [electron-transfer flavoprotein] + 3 H(+) [RHEA:28671]
  2 cob(II)yrinate a,c diamide + reduced [electron-transfer flavoprotein] + 2 ATP = 2 adenosylcob(III)yrinate a,c-diamide + 2 triphosphate + oxidized [electron-transfer flavoprotein] + 3 H(+) [RHEA:11528]
Step 5 of 7: adenosylcobinamide-phosphate guanylyltransferase (EC 2.7.7.62); adenosylcobinamide kinase (EC 2.7.1.156). Genes: cobP (Mterra_03693, A0A399E0V9)
  adenosylcob(III)inamide phosphate + GTP + H(+) = adenosylcob(III)inamide-GDP + diphosphate [RHEA:22712]
  adenosylcob(III)inamide + GTP = adenosylcob(III)inamide phosphate + GDP + H(+) [RHEA:15765]
  adenosylcob(III)inamide + ATP = adenosylcob(III)inamide phosphate + ADP + H(+) [RHEA:15769]

Pathway: adenosylcobalamin biosynthesis (cofactor biosynthesis) in Calidithermus terrae.
